Pathway: Fanconi anemia pathway - Tympanuchus pallidicinctus (lesser prairie-chicken)
KEGG pathway tpai03460
Organism: Tympanuchus pallidicinctus (lesser prairie-chicken) (Eukaryotes > Animals > Birds > Galliformes)
Projected from a reference pathway through KEGG orthologs, so not all of it need apply to this organism.
Class: Genetic Information Processing > Replication and repair

[Interactions and regulation (reference wiring, genes placed by orthology)]
* The complex of ATRIP + ATR phosphorylates FANCM and FANCA.
* FANCM binds FAAP24 and CENPS/CENPX.
* FAAP24 binds TELO2.
* TELO2 activates ATR.

[Genes]
* ATRIP (128078462): ATR-interacting protein isoform X1 [K10905]
* ATR (128082201): serine/threonine-protein kinase ATR [K06640; EC 2.7.11.1]
* FANCM (128087169): Fanconi anemia group M protein [K10896]
* FAAP24 (128082682): Fanconi anemia core complex-associated protein 24 [K10898]
* CENPS (128084849): centromere protein S [K11511]
* CENPX (128083204): centromere protein X [K15360]
* TELO2 (128079055): telomere length regulation protein TEL2 homolog isoform X1 [K11137]
* HES1 (128082653): transcription factor HES-1 [K06054]
* HES4 (128084885): LOW QUALITY PROTEIN: transcription factor HES-4 [K06054]
* FAAP100 (128083045): Fanconi anemia core complex-associated protein 100 isoform X1 [K10993]
* FANCA (128081902): Fanconi anemia group [K10888]
* FANCB (128090682): Fanconi anemia group [K10889]
* FANCC (128089592): Fanconi anemia group [K10890]
